A KEGG organism pathway
Organism: Burkholderia thailandensis E254 (Prokaryotes > Bacteria > Betaproteobacteria > Burkholderia)
Projected from a reference pathway through KEGG orthologs, so not all of it need apply to this organism.

[Reaction sequence 1]
1. alpha-D-Glucose => alpha-D-Glucose 6-phosphate. ATP + alpha-D-Glucose <=> ADP + alpha-D-Glucose 6-phosphate (R01786, EC 2.7.1.2). Catalysed by glucokinase: glk (BTN_167).
2. alpha-D-Glucose 6-phosphate <=> D-Fructose 6-phosphate (R13199, EC 5.3.1.9). Catalysed by glucose-6-phosphate isomerase: BTN_2955.
3. D-Fructose 6-phosphate => D-Fructose 1,6-bisphosphate. ATP + D-Fructose 6-phosphate <=> ADP + D-Fructose 1,6-bisphosphate (R00756, EC 2.7.1.11). Catalysed by 6-phosphofructokinase 2: BTN_5198.
4. D-Fructose 1,6-bisphosphate <=> Glycerone phosphate + D-Glyceraldehyde 3-phosphate (R01068, EC 4.1.2.13). Catalysed by fructose-bisphosphate aldolase, class II: fba (BTN_1673).
5. Glycerone phosphate <=> D-Glyceraldehyde 3-phosphate. D-Glyceraldehyde 3-phosphate <=> Glycerone phosphate (R01015, EC 5.3.1.1). Catalysed by triosephosphate isomerase (TIM): tpiA (BTN_2070).
6. D-Glyceraldehyde 3-phosphate <=> 3-Phospho-D-glyceroyl phosphate. D-Glyceraldehyde 3-phosphate + Orthophosphate + NAD+ <=> 3-Phospho-D-glyceroyl phosphate + NADH + H+ (R01061, EC 1.2.1.12). Catalysed by glyceraldehyde 3-phosphate dehydrogenase (phosphorylating): gap (BTN_498).
7. 3-Phospho-D-glyceroyl phosphate <=> 3-Phospho-D-glycerate. ATP + 3-Phospho-D-glycerate <=> ADP + 3-Phospho-D-glyceroyl phosphate (R01512, EC 2.7.2.3). Catalysed by phosphoglycerate kinase: BTN_1671.
8. 3-Phospho-D-glycerate <=> 2-Phospho-D-glycerate. 2-Phospho-D-glycerate <=> 3-Phospho-D-glycerate (R01518, EC 5.4.2.11). Catalysed by 2,3-bisphosphoglycerate-dependent phosphoglycerate mutase: gpmA (BTN_1428); 2,3-bisphosphoglycerate-dependent phosphoglycerate mutase: BTN_451.
9. 2-Phospho-D-glycerate <=> Phosphoenolpyruvate. 2-Phospho-D-glycerate <=> Phosphoenolpyruvate + H2O (R00658, EC 4.2.1.11). Catalysed by enolase 1/2/3: eno (BTN_3170).
10. Phosphoenolpyruvate => Pyruvate. ATP + Pyruvate <=> ADP + Phosphoenolpyruvate (R00200, EC 2.7.1.40). Catalysed by pyruvate kinase: pyk (BTN_1672), pyk (BTN_4990).

[Reaction sequence 2]
1. Oxaloacetate => Phosphoenolpyruvate. GTP + Oxaloacetate <=> GDP + Phosphoenolpyruvate + CO2 (R00431, EC 4.1.1.32). Catalysed by phosphoenolpyruvate carboxykinase (GTP): BTN_2201. Alternatively: ITP + Oxaloacetate <=> IDP + Phosphoenolpyruvate + CO2 (R00726, EC 4.1.1.32). Catalysed by phosphoenolpyruvate carboxykinase (GTP): BTN_2201.
2. Phosphoenolpyruvate <=> 2-Phospho-D-glycerate. Reaction R00658 (eno), as in step 9 of reaction sequence 1.
3. 2-Phospho-D-glycerate <=> 3-Phospho-D-glycerate. Reaction R01518 (gpmA, BTN_451), as in step 8 of reaction sequence 1.
4. 3-Phospho-D-glycerate <=> 3-Phospho-D-glyceroyl phosphate. Reaction R01512 (BTN_1671), as in step 7 of reaction sequence 1.
5. 3-Phospho-D-glyceroyl phosphate <=> D-Glyceraldehyde 3-phosphate. Reaction R01061 (gap), as in step 6 of reaction sequence 1.
6. D-Glyceraldehyde 3-phosphate <=> Glycerone phosphate. Reaction R01015 (tpiA), as in step 5 of reaction sequence 1.
7. Glycerone phosphate + D-Glyceraldehyde 3-phosphate <=> D-Fructose 1,6-bisphosphate. Reaction R01068 (fba), as in step 4 of reaction sequence 1.
8. D-Fructose 1,6-bisphosphate => D-Fructose 6-phosphate. D-Fructose 1,6-bisphosphate + H2O <=> D-Fructose 6-phosphate + Orthophosphate (R00762, EC 3.1.3.11). Catalysed by fructose-1,6-bisphosphatase I: BTN_111.

[Reaction sequence 3]
1. Pyruvate + Thiamin diphosphate => 2-(alpha-Hydroxyethyl)thiamine diphosphate. Pyruvate + Thiamin diphosphate <=> 2-(alpha-Hydroxyethyl)thiamine diphosphate + CO2 (R00014, EC 1.2.4.1). Catalysed by pyruvate dehydrogenase E1 component subunit alpha: pdhA (BTN_3385); pyruvate dehydrogenase E1 component subunit beta: pDH2 (BTN_3386); pyruvate dehydrogenase E1 component: aceE (BTN_3200), aceE (BTN_5448).
2. 2-(alpha-Hydroxyethyl)thiamine diphosphate + Enzyme N6-(lipoyl)lysine <=> [Dihydrolipoyllysine-residue acetyltransferase] S-acetyldihydrolipoyllysine + Thiamin diphosphate (R03270, EC 1.2.4.1). Catalysed by pyruvate dehydrogenase E1 component subunit alpha: pdhA; pyruvate dehydrogenase E1 component subunit beta: pDH2; pyruvate dehydrogenase E1 component: aceE.
3. [Dihydrolipoyllysine-residue acetyltransferase] S-acetyldihydrolipoyllysine <=> Acetyl-CoA + Enzyme N6-(dihydrolipoyl)lysine. Acetyl-CoA + Enzyme N6-(dihydrolipoyl)lysine <=> CoA + [Dihydrolipoyllysine-residue acetyltransferase] S-acetyldihydrolipoyllysine (R02569, EC 2.3.1.12). Catalysed by pyruvate dehydrogenase E2 component (dihydrolipoyllysine-residue acetyltransferase): aceF (BTN_3199), BTN_3387.
  Alternative to steps 1-3: Pyruvate => Acetyl-CoA. Pyruvate + CoA + NAD+ <=> Acetyl-CoA + CO2 + NADH + H+ (R00209, EC 1.2.1.104). Catalysed by pyruvate dehydrogenase E1 component subunit alpha: pdhA; pyruvate dehydrogenase E1 component subunit beta: pDH2; pyruvate dehydrogenase E1 component: aceE; dihydrolipoyl dehydrogenase: lpdA (BTN_2539), lpdA (BTN_3198), lpdA (BTN_4711); pyruvate dehydrogenase E2 component (dihydrolipoyllysine-residue acetyltransferase): aceF, BTN_3387.
4. Enzyme N6-(dihydrolipoyl)lysine <=> Enzyme N6-(lipoyl)lysine. Enzyme N6-(dihydrolipoyl)lysine + NAD+ <=> Enzyme N6-(lipoyl)lysine + NADH + H+ (R07618, EC 1.8.1.4). Catalysed by dihydrolipoyl dehydrogenase: lpdA.

[Further reactions]
  alpha-D-Glucose <=> beta-D-Glucose (R01602, EC 5.1.3.3). Catalysed by aldose 1-epimerase: BTN_2749, BTN_510.
  beta-D-Glucose => beta-D-Glucose 6-phosphate. ATP + beta-D-Glucose <=> ADP + beta-D-Glucose 6-phosphate (R01600, EC 2.7.1.2). Catalysed by glucokinase: glk.
  alpha-D-Glucose 6-phosphate <=> beta-D-Glucose 6-phosphate (R02739, EC 5.3.1.9). Catalysed by glucose-6-phosphate isomerase: BTN_2955.
  alpha-D-Glucose 6-phosphate <=> beta-D-Fructose 6-phosphate (R02740, EC 5.3.1.9). Catalysed by glucose-6-phosphate isomerase: BTN_2955.
  Pyruvate <=> Phosphoenolpyruvate. ATP + Pyruvate + H2O <=> AMP + Phosphoenolpyruvate + Orthophosphate (R00199, EC 2.7.9.2). Catalysed by pyruvate, water dikinase: ppsA (BTN_3037).
  Acetate => Acetyl-CoA. ATP + Acetate + CoA <=> AMP + Diphosphate + Acetyl-CoA (R00235, EC 6.2.1.1). Catalysed by acetyl-CoA synthetase: BTN_2256, BTN_3384, BTN_4213, acs (BTN_4420).
  Acetaldehyde <=> Acetate. Acetaldehyde + NAD+ + H2O <=> Acetate + NADH + H+ (R00710, EC 1.2.1.3). Catalysed by aldehyde dehydrogenase (NAD+): BTN_1887, BTN_2816.
  Acetaldehyde <=> Acetate. Acetaldehyde + NADP+ + H2O <=> Acetate + NADPH + H+ (R00711, EC 1.2.1.-). Catalysed by aldehyde dehydrogenase: acoD (BTN_932).
  Ethanol <=> Acetaldehyde. Ethanol + NADP+ <=> Acetaldehyde + NADPH + H+ (R00746, EC 1.1.1.2). Catalysed by alcohol dehydrogenase (NADP+): BTN_1170.
  Ethanol <=> Acetaldehyde. Ethanol + NAD+ <=> Acetaldehyde + NADH + H+ (R00754, EC 1.1.1.1). Catalysed by S-(hydroxymethyl)glutathione dehydrogenase / alcohol dehydrogenase: BTN_1694; alcohol dehydrogenase, propanol-preferring: BTN_5211, BTN_5241; alcohol dehydrogenase: BTN_2750.
  D-Glucose 1-phosphate => alpha-D-Glucose. D-Glucose 1-phosphate + H2O <=> alpha-D-Glucose + Orthophosphate (R00947, EC 3.1.3.10). Catalysed by glucose-1-phosphatase: BTN_3884.
  D-Glucose 1-phosphate <=> alpha-D-Glucose 6-phosphate (R00959, EC 5.4.2.2). Catalysed by phosphomannomutase / phosphoglucomutase: BTN_225.

[Compounds on the reference map, across all species]
Pyruvate; Acetyl-CoA; D-Glucose; Acetate; Oxaloacetate; Thiamin diphosphate; Phosphoenolpyruvate; Acetaldehyde; D-Fructose 6-phosphate; D-Glucose 1-phosphate; Glycerone phosphate; D-Glyceraldehyde 3-phosphate; (S)-Lactate; 3-Phospho-D-glycerate; beta-D-Glucose; 3-Phospho-D-glyceroyl phosphate; alpha-D-Glucose; D-Fructose 1,6-bisphosphate; Ethanol; 2-Phospho-D-glycerate; alpha-D-Glucose 6-phosphate; 2,3-Bisphospho-D-glycerate; beta-D-Glucose 6-phosphate; Salicin; 2-(alpha-Hydroxyethyl)thiamine diphosphate; Arbutin; Arbutin 6-phosphate; Salicin 6-phosphate; Enzyme N6-(lipoyl)lysine; Enzyme N6-(dihydrolipoyl)lysine; [Dihydrolipoyllysine-residue acetyltransferase] S-acetyldihydrolipoyllysine

Name of this pathway: Glycolysis / Gluconeogenesis - Burkholderia thailandensis E254
KEGG pathway bthe00010
Class: Metabolism > Carbohydrate metabolism

Glycolysis is the process of converting glucose into pyruvate and generating small amounts of ATP (energy) and NADH (reducing power). It is a central pathway that produces important precursor metabolites: six-carbon compounds of glucose-6P and fructose-6P and three-carbon compounds of glycerone-P, glyceraldehyde-3P, glycerate-3P, phosphoenolpyruvate, and pyruvate. Acetyl-CoA, another important precursor metabolite, is produced by oxidative decarboxylation of pyruvate. When the enzyme genes of this pathway are examined in completely sequenced genomes, the reaction steps of three-carbon compounds from glycerone-P to pyruvate form a conserved core module, which is found in almost all organisms and which sometimes contains operon structures in bacterial genomes. Gluconeogenesis is a synthesis pathway of glucose from noncarbohydrate precursors. It is essentially a reversal of glycolysis with minor variations of alternative paths.

[Modules complete in this genome]
  Glycolysis, core module involving three-carbon compounds (M00002)
  Gluconeogenesis, oxaloacetate => fructose-6P (M00003)
  Glycolysis (Embden-Meyerhof pathway), glucose => pyruvate (M00001)
  Pyruvate oxidation, pyruvate => acetyl-CoA (M00307)

[Related pathways]
  Citrate cycle (TCA cycle); Pentose phosphate pathway; Starch and sucrose metabolism; Pyruvate metabolism; Propanoate metabolism; Carbon fixation by Calvin cycle
